MapMan bin: RNA biosynthesis > RNA polymerase II-dependent transcription > transcription co-activation > SAGA histone acetyltransferase complex > SPT recruitment module > component *(ADA1)
Species: Solanum tuberosum
Database: MapMan bin assignment (Mercator4 v7, UniTato)
Identifier: 14.3.4.3.3.2
Parent bin: RNA biosynthesis > RNA polymerase II-dependent transcription > transcription co-activation > SAGA histone acetyltransferase complex > SPT recruitment module

Genes assigned to this bin (4):
Soltu.DM.01G046600, Soltu.DM.02G007620, Soltu.DM.03G032040, Soltu.DM.06G024450
